Fructose and mannose metabolism - Leucobacter allii
KEGG pathway lall00051
Organism: Leucobacter allii (Prokaryotes > Bacteria > Actinomycetota > Leucobacter)
Projected from a reference pathway through KEGG orthologs, so not all of it need apply to this organism.
Class: Metabolism > Carbohydrate metabolism

## GDP-Man biosynthesis, Fru-6P => GDP-Man (module M01000, complete in this genome)
(1) D-Fructose 6-phosphate <=> D-Mannose 6-phosphate. D-Mannose 6-phosphate <=> D-Fructose 6-phosphate (R00772, EC 5.3.1.8). Catalysed by mannose-6-phosphate isomerase: manA (MUN78_02430).
(2) D-Mannose 6-phosphate <=> D-Mannose 1-phosphate (R01818, EC 5.4.2.8). Catalysed by phosphomannomutase: MUN78_01715.
(3) D-Mannose 1-phosphate => GDP-mannose. GTP + D-Mannose 1-phosphate <=> Diphosphate + GDP-mannose (R00885, EC 2.7.7.13). Catalysed by mannose-1-phosphate guanylyltransferase: MUN78_01650.

## Further reactions
D-Fructose 6-phosphate => D-Fructose 1,6-bisphosphate. ATP + D-Fructose 6-phosphate <=> ADP + D-Fructose 1,6-bisphosphate (R00756, EC 2.7.1.11). Catalysed by ATP-dependent phosphofructokinase / diphosphate-dependent phosphofructokinase: MUN78_02450.
D-Fructose 1,6-bisphosphate => D-Fructose 6-phosphate. D-Fructose 1,6-bisphosphate + H2O <=> D-Fructose 6-phosphate + Orthophosphate (R00762, EC 3.1.3.11). Catalysed by fructose-1,6-bisphosphatase II: glpX (MUN78_11040).
D-Fructose 6-phosphate <=> D-Fructose 1,6-bisphosphate. Diphosphate + D-Fructose 6-phosphate <=> Orthophosphate + D-Fructose 1,6-bisphosphate (R00764, EC 2.7.1.90). Catalysed by ATP-dependent phosphofructokinase / diphosphate-dependent phosphofructokinase: MUN78_02450.
D-Fructose 1,6-bisphosphate <=> D-Glyceraldehyde 3-phosphate. D-Fructose 1,6-bisphosphate <=> Glycerone phosphate + D-Glyceraldehyde 3-phosphate (R01068, EC 4.1.2.13). Catalysed by fructose-bisphosphate aldolase, class II: fbaA (MUN78_11045).
D-Glyceraldehyde 3-phosphate <=> Glycerone phosphate (R01015, EC 5.3.1.1). Catalysed by triosephosphate isomerase (TIM): tpiA (MUN78_06635).
D-Fructose 1-phosphate <=> Glycerone phosphate + D-Glyceraldehyde (R02568, EC 4.1.2.13). Catalysed by fructose-bisphosphate aldolase, class II: fbaA.
L-Rhamnose <=> L-Rhamnulose (R02437, EC 5.3.1.14). Catalysed by L-rhamnose isomerase / sugar isomerase: rhaI (MUN78_14180).
L-Rhamnulose => L-Rhamnulose 1-phosphate. ATP + L-Rhamnulose <=> ADP + L-Rhamnulose 1-phosphate (R03014, EC 2.7.1.5). Catalysed by rhamnulokinase: MUN78_14240.
D-Sorbitol <=> D-Fructose. D-Sorbitol + NAD+ <=> D-Fructose + NADH + H+ (R00875, EC 1.1.1.14). Catalysed by L-iditol 2-dehydrogenase: MUN78_00670, MUN78_03195.
alpha-D-Glucose <=> D-Fructose (R00878, EC 5.3.1.5). Catalysed by xylose isomerase: xylA (MUN78_07820).
D-Allose 6-phosphate <=> D-Allulose 6-phosphate (R09030, EC 5.3.1.6). Catalysed by ribose 5-phosphate isomerase B: MUN78_08420.

## Modules complete in this genome
GDP-Man biosynthesis, Fru-6P => GDP-Man (M01000)
